Lipoprotein biosynthesis (signal peptide cleavage) in Aestuariivirga litoralis

Class: Protein modification. Proteins placed by automatic annotation (unreviewed entries).

Other members. Genes: lspA (DK847_04505, A0A2W2AVG9)
